Hydrogenophaga sp. UC242_53
===========================

Carbohydrate-active enzymes of this genome, by CAZy family (locus or protein name [GenBank protein]).
Taxonomy ID: 3350170
Lineage: cellular organisms; Bacteria; Pseudomonadati; Pseudomonadota; Betaproteobacteria; Burkholderiales; Comamonadaceae; Hydrogenophaga; unclassified Hydrogenophaga
Glycoside Hydrolases (GH) in 14 proteins; GlycosylTransferases (GT) in 32 proteins; Carbohydrate Esterases (CE) in 3 proteins; Carbohydrate-Binding Modules (CBM) in 3 proteins

GH3
  ACFJI0_16540 (NagZ) [XHS26533.1]
GH8
  ACFJI0_11210 (BcsZ) [XHS29993.1]
GH15
  ACFJI0_00540 [XHS28272.1]
GH23
  ACFJI0_02945 [XHS28655.1]
  ACFJI0_00585 [XHS30567.1]
  ACFJI0_07815 [XHS29437.1]
  ACFJI0_07210 [XHS29341.1]
GH23+CBM50
  ACFJI0_12110 [XHS30133.1]
GH73
  ACFJI0_02005 (FlgJ) [XHS28507.1]
  ACFJI0_12830 [XHS30254.1]
GH102
  ACFJI0_21870 [XHS27365.1]
GH103
  ACFJI0_06060 (MltB) [XHS29149.1]
GH171
  ACFJI0_12265 [XHS30158.1]
GH186
  ACFJI0_18325 [XHS26813.1]
GT2
  ACFJI0_21835 [XHS27358.1]
  ACFJI0_25895 [XHS28045.1]
  ACFJI0_25290 [XHS27943.1]
  ACFJI0_18330 (MdoH) [XHS26814.1]
  ACFJI0_19900 [XHS27062.1]
  ACFJI0_05070 (fragment) [XHS30605.1]
GT4
  ACFJI0_05690 (fragment) [XHS30373.1]
  ACFJI0_09745 [XHS29750.1]
  ACFJI0_06375 [XHS29204.1]
  ACFJI0_09765 (fragment) [XHS29752.1]
  ACFJI0_25275 [XHS27940.1]
  ACFJI0_09770 [XHS29753.1]
  ACFJI0_25235 [XHS27933.1]
  ACFJI0_21850 [XHS27361.1]
  ACFJI0_09780 [XHS29755.1]
  ACFJI0_12250 [XHS30155.1]
  ACFJI0_14320 [XHS26190.1]
GT19
  ACFJI0_09050 (LpxB) [XHS29637.1]
GT20
  ACFJI0_00535 [XHS28271.1]
GT28
  ACFJI0_18980 [XHS26918.1]
  ACFJI0_18570 (MurG) [XHS26853.1]
GT30
  ACFJI0_05090 [XHS28992.1]
GT41+GT2+GT4
  ACFJI0_14330 [XHS26191.1]
GT51
  ACFJI0_18505 (MtgA) [XHS26842.1]
GT104
  ACFJI0_14070 (EarP) [XHS26150.1]
GT119
  ACFJI0_18485 (RodA) [XHS26839.1]
  ACFJI0_18575 (FtsW) [XHS30490.1]
GT133
  ACFJI0_25270 [XHS27939.1]
GTnc
  ACFJI0_21815 (fragment) [XHS27354.1]
  ACFJI0_05075 [XHS28989.1]
CE4
  ACFJI0_25855 [XHS28040.1]
  ACFJI0_16730 (PuuE) [XHS26565.1]
CE11
  ACFJI0_18540 (LpxC) [XHS26849.1]
CBM50
  ACFJI0_13795 [XHS26106.1]
  ACFJI0_06120 [XHS29160.1]